# Base excision repair - Francisella noatunensis subsp. noatunensis
KEGG pathway fnn03410
Organism: Francisella noatunensis subsp. noatunensis (Prokaryotes > Bacteria > other Gammaproteobacteria > Francisella)
The steps and any description are KEGG's general ones. This genome's genes are matched to them by orthology.
Class: Genetic Information Processing > Replication and repair

Base excision repair (BER) is the predominant DNA damage repair pathway for the processing of small base lesions, derived from oxidation and alkylation damages. BER is normally defined as DNA repair initiated by lesion-specific DNA glycosylases and completed by either of the two sub-pathways: short-patch BER where only one nucleotide is replaced and long-patch BER where 2-13 nucleotides are replaced. Each sub-pathway of BER relies on the formation of protein complexes that assemble at the site of the DNA lesion and facilitate repair in a coordinated fashion. This process of complex formation appears to provide an increase in specificity and efficiency to the BER pathway, thereby facilitating the maintenance of genome integrity by preventing the accumulation of highly toxic repair intermediates.

Genes:
- nth (FSC774_06240): endonuclease III [K10773; EC 3.2.2.-, 4.2.99.18]
- ung (FSC774_03290): uracil-DNA glycosylase [K03648; EC 3.2.2.27]
- mutM (FSC774_02875): bifunctional DNA-formamidopyrimidine glycosylase/DNA-(apurinic or apyrimidinic site) lyase [K10563; EC 3.2.2.23, 4.2.99.18]
- FSC774_05300: DNA-3-methyladenine glycosylase I [K01246; EC 3.2.2.20]
- xth (FSC774_03405): exodeoxyribonuclease III [K01142; EC 3.1.11.2]
- polA (FSC774_08175): DNA polymerase I [K02335; EC 2.7.7.7]
- recJ (FSC774_01620): single-stranded-DNA-specific exonuclease RecJ [K07462; EC 3.1.-.-]
- ligA (FSC774_07240): NAD-dependent DNA ligase LigA [K01972; EC 6.5.1.2]
